Mycolic acid biosynthesis in Micromonospora echinospora

Class: Lipid metabolism. Proteins placed by automatic annotation (unreviewed entries).

Member: enoyl-[acyl-carrier-protein] reductase (NADH) (EC 1.3.1.9). Genes: GA0070618_4137 (A0A1C4YM91)
  a 2,3-saturated acyl-[ACP] + NAD(+) = a (2E)-enoyl-[ACP] + NADH + H(+) [RHEA:10240]
